CDP-diacylglycerol biosynthesis in Brenneria roseae subsp. americana

Class: Phospholipid metabolism. Proteins placed by automatic annotation (unreviewed entries).

Sub-pathway: CDP-diacylglycerol from sn-glycerol 3-phosphate
Step 1 of 3: glycerol-3-phosphate 1-O-acyltransferase (EC 2.3.1.15). Genes: plsB (B4923_08685, A0A2U1TV52)
  sn-glycerol 3-phosphate + an acyl-CoA = a 1-acyl-sn-glycero-3-phosphate + CoA [RHEA:15325]
Step 2 of 3: 1-acylglycerol-3-phosphate O-acyltransferase (EC 2.3.1.51). Genes: B4923_07935 (A0A2U1TUS6)
  a 1-acyl-sn-glycero-3-phosphate + an acyl-CoA = a 1,2-diacyl-sn-glycero-3-phosphate + CoA [RHEA:19709]
Step 3 of 3: phosphatidate cytidylyltransferase (EC 2.7.7.41). Genes: B4923_02590 (A0A2U1TZV5)
  a 1,2-diacyl-sn-glycero-3-phosphate + CTP + H(+) = a CDP-1,2-diacyl-sn-glycerol + diphosphate [RHEA:16229]
